A pathway in Rattus norvegicus.

Steps of the pathway:
- Tissue damage -> [Complement activation]
- Tissue damage -> Endothelial damage
- [Complement activation] -> cell
- cell -> Prostaglandins
- cell -> Histamine
- Histamine -> cell
- Endothelial damage -> Plasmin
- Endothelial damage -> Fibrin Fribinopeptides
- Endothelial damage -> Kng2l1
- Plasmin -> Fibrin Fribinopeptides
- Fibrin Fribinopeptides -> cell
- Alternative or Classical pathway -> C3:C5:C6:C7 complex
- cell -> Chemokines
- cell -> Il6
- Leukotrienes -> cell
- Tnf -> cell
- cell -> IL8
- IL8 -> cell
- cell -> Chemotaxis
- Chemotaxis -> C3:C5:C6:C7 complex
- Chemotaxis -> Chemokines
- cell -> cell

Also drawn, without a connecting line: C3; C5; Il1a; Vcam1; Icam1; Selp; Itga4; Itgal; Selplg; Itgb1; Itgb2

Gene products (16): C3, C5, C6, C7, Il1a, Kng2, Il6, Tnf, Selplg, Selp, Icam1, Itgal, Itgb2, Vcam1, Itgb1, Itga4

Pathway name: Cells and molecules involved in local acute inflammatory response
Organism: Rattus norvegicus. WikiPathways WP4493.
This pathway was inferred from Homo sapiens pathway WP4493.gpml (WP4493_r141084) with a 89.0% conversion rate.
Classified as: monocyte; lymphocyte; mast cell; inflammatory response pathway; neutrophil; macrophage

Cells and Molecules involved in local acute inflammatory response.
Pathway based on Biocarta pathway (M3952)
https://cgap.nci.nih.gov/Pathways/BioCarta/h_LairPathway

Tissue damage induces the release of inflammatory signaling molecules. Additionally, bacterial infection stimulates an immune response. Bacterial infection can activate macrophages and induce the release of pro-inflammatory cytokines such as TNF, IL-6 and IL-1. Both tissue damage and bacterial infection can induce complement activation, either via the alternative or classical pathway. Leukocytes can be attracted via pro-inflammatory cytokines and chemokines released by mast cells and activated macrophages. Leukocytes can also induce complement activation.  The combined response can result in a more permeable endothelium of blood vessels, induce swelling and activate immune cells.

Linked pathways: Complement activation
Diagram labels: Bacteria; Activated macrophage; Mast cell; Monocyte; Lymphocyte; Neutrophil; BLOOD
References:
- Sherwood ER et al. (2004) Mechanisms of the inflammatory response. Best Pract Res Clin Anaesthesiol. PMID 15212335
- Noris M et al. (2013) Overview of complement activation and regulation. Semin Nephrol. PMID 24161035
- Blüml S et al. (2014) Mechanisms of tissue damage in arthritis. Semin Immunopathol. PMID 25212687